MapMan bin: Chromatin organisation > post-translational histone modification > histone acetylation > NuA4 histone acetyltransferase complex > module shared with NuA4/SWR1 complexes > component ARP4
Species: Digitaria exilis
Database: MapMan bin assignment (PLAZA 5.0)
Identifier: 12.3.1.1.5.1
Parent bin: Chromatin organisation > post-translational histone modification > histone acetylation > NuA4 histone acetyltransferase complex > module shared with NuA4/SWR1 complexes

Genes assigned to this bin (2):
- Dexi9B01G0048890
- DexiUA01G0019450
